# Rufy1
Organism: Mus musculus (translated from human by orthology)
Evidence: text mining, prediction, high-throughput screens or automatic expansion of pathway diagrams; not curated as such by hand
Identifier: Q8BIJ7
Protein name: RUN and FYVE domain-containing protein 1

Text-mined or predicted regulation:
- E2f4 (Transcription factor E2F4) regulates transcription of Rufy1 [HTRIdb, PAZAR, DoRothEA confidence D; PMID 17531812]
- Egr1 (Early growth response protein 1) regulates transcription of Rufy1 [PAZAR, DoRothEA confidence D; PMID 20690147]
- Transcription factors without a cited paper, each regulates transcription of Rufy1: Cebpa, E2f1, Ets1, Foxa1, Foxp1, Gata3, Hif1a, Hnf4a, Stat1, Tfap2c [PAZAR, DoRothEA confidence D]; Ctcf [ARACNe-GTEx, PAZAR, DoRothEA confidence D]; Foxp2, Maf, Mynn, Nfatc1, Pax6, Six5, Smad5 [ReMap, DoRothEA confidence D]; Spi1 [ENCODE-proximal, PAZAR, DoRothEA confidence D]